MapMan bin: RNA biosynthesis > RNA polymerase II-dependent transcription > RNA polymerase-II phosphorylation/dephosphorylation > group-III phosphatase
Species: Gossypium hirsutum
Database: MapMan bin assignment (PLAZA 5.0)
Identifier: 15.3.2.4
Parent bin: RNA biosynthesis > RNA polymerase II-dependent transcription > RNA polymerase-II phosphorylation/dephosphorylation

Genes assigned to this bin (6):
- Gohir.A10G037900
- Gohir.A01G162800
- Gohir.D10G038900
- Gohir.A06G135600
- Gohir.D06G140800
- Gohir.D01G147800
